Organism: Sulfurifustis variabilis. Proteins placed by automatic annotation (unreviewed entries).

Sub-pathway: sulfite from sulfate
Step 1 of 3: sulfate adenylyltransferase (EC 2.7.7.4). Genes: sat (SVA_3563, A0A1B4V982)
  sulfate + ATP + H(+) = adenosine 5'-phosphosulfate + diphosphate [RHEA:18133]
Step 2 of 3: adenylyl-sulfate kinase (EC 2.7.1.25). Genes: cysC (SVA_2039, A0A1B4VC16)
  adenosine 5'-phosphosulfate + ATP = 3'-phosphoadenylyl sulfate + ADP + H(+) [RHEA:24152]

Pathway: hydrogen sulfide biosynthesis (sulfur metabolism) in Sulfurifustis variabilis.
